D-alanine biosynthesis in Arthrobacter cupressi

Class: Amino-acid biosynthesis. Proteins placed by automatic annotation (unreviewed entries).

Sub-pathway: D-alanine from L-alanine
Step 1 of 1: alanine racemase (EC 5.1.1.1). Genes: SAMN05216555_105228 (A0A1G8PPB3)
  L-alanine = D-alanine [RHEA:20249]
